Limonene and pinene degradation in Neurospora crassa (strain ATCC 24698 / 74-OR23-1A / CBS 708.71 / DSM 1257 / FGSC 987)
Subsystem of Path2Models BMID000000140971, a genome-scale metabolic model of Neurospora crassa (strain ATCC 24698 / 74-OR23-1A / CBS 708.71 / DSM 1257 / FGSC 987). It holds 1 reaction and 1 gene.
The model assigns no subsystems; reactions are grouped by the KEGG pathway of their KEGG reaction, so a group may be only a fragment of its pathway. Arrows are two-way because the pipeline did not curate directions.

1. Aldehyde:NAD+ oxidoreductase (MNXR4546_i), EC 1.2.1.3
   H2O + perillyl aldehyde + NAD(+) <=> 2 H(+) + NADH(2-) + perillate  (intracellular)
   Genes: NCU03415